Organism: Peptacetobacter hiranonis DSM 13275. Proteins placed by automatic annotation (unreviewed entries).

Sub-pathway: dUMP from dCTP (dUTP route)
Step 2 of 2: dUTP diphosphatase (EC 3.6.1.23). Genes: dut (CLOHIR_00127, B6FW78)
  dUTP + H2O = dUMP + diphosphate + H(+) [RHEA:10248]

Pathway: dUMP biosynthesis (pyrimidine metabolism) in Peptacetobacter hiranonis DSM 13275.
